Pathway: Arginine biosynthesis - Dokdonia sp. 4H-3-7-5
KEGG pathway kdi00220
Organism: Dokdonia sp. 4H-3-7-5 (Prokaryotes > Bacteria > Bacteroidota > Dokdonia)
The steps and any description are KEGG's general ones. This genome's genes are matched to them by orthology.
Class: Metabolism > Amino acid metabolism

## Arginine biosynthesis, glutamate => acetylcitrulline => arginine (module M00845, partly present)
1. L-Glutamate => N-Acetyl-L-glutamate. Reaction R00259. No gene is listed for this step.
2. N-Acetyl-L-glutamate => N-Acetyl-L-glutamate 5-phosphate. ATP + N-Acetyl-L-glutamate <=> ADP + N-Acetyl-L-glutamate 5-phosphate (R02649, EC 2.7.2.8). Catalysed by acetylglutamate kinase: Krodi_2174.
3. N-Acetyl-L-glutamate 5-phosphate => N-Acetyl-L-glutamate 5-semialdehyde. N-Acetyl-L-glutamate 5-semialdehyde + Orthophosphate + NADP+ <=> N-Acetyl-L-glutamate 5-phosphate + NADPH + H+ (R03443, EC 1.2.1.38). Catalysed by N-acetyl-gamma-glutamyl-phosphate reductase: Krodi_2170.
4. N-Acetyl-L-glutamate 5-semialdehyde => N-Acetylornithine. N-Acetylornithine + 2-Oxoglutarate <=> N-Acetyl-L-glutamate 5-semialdehyde + L-Glutamate (R02283, EC 2.6.1.11). Catalysed by acetylornithine/N-succinyldiaminopimelate aminotransferase: Krodi_2172, Krodi_2198.
5. N-Acetylornithine + Carbamoyl phosphate => N-Acetyl-L-citrulline. Reaction R07245. No gene is listed for this step.
6. N-Acetyl-L-citrulline => L-Citrulline. N-Acetyl-L-citrulline + H2O <=> Acetate + L-Citrulline (R09107, EC 3.5.1.16). Catalysed by acetylornithine deacetylase: Krodi_2175.
7. L-Citrulline + L-Aspartate => N-(L-Arginino)succinate. ATP + L-Citrulline + L-Aspartate <=> AMP + Diphosphate + N-(L-Arginino)succinate (R01954, EC 6.3.4.5). Catalysed by argininosuccinate synthase: Krodi_2169.
8. N-(L-Arginino)succinate => L-Arginine + Fumarate. N-(L-Arginino)succinate <=> Fumarate + L-Arginine (R01086, EC 4.3.2.1). Catalysed by argininosuccinate lyase: Krodi_2176.

## Ornithine-ammonia cycle (module M00978, partly present)
1. Ammonia => L-Glutamine. ATP + L-Glutamate + Ammonia <=> ADP + Orthophosphate + L-Glutamine (R00253, EC 6.3.1.2). Catalysed by glutamine synthetase: Krodi_0149, Krodi_0150.
2. L-Glutamine => Carbamoyl phosphate. 2 ATP + L-Glutamine + HCO3- + H2O <=> 2 ADP + Orthophosphate + L-Glutamate + Carbamoyl phosphate (R00575, EC 6.3.5.5). Catalysed by carbamoyl-phosphate synthase large subunit: Krodi_2201; carbamoyl-phosphate synthase small subunit: Krodi_1860.
3. Carbamoyl phosphate => L-Citrulline. Reaction R01398. No gene is listed for this step.
4. L-Citrulline => N-(L-Arginino)succinate. Reaction R01954 (Krodi_2169), as in step 7 of module M00845.
5. N-(L-Arginino)succinate => L-Arginine. Reaction R01086 (Krodi_2176), as in step 8 of module M00845.
6. L-Arginine => CO2 + Ammonia. Reaction R13308. No gene is listed for this step.

## Further reactions
- N-Acetylornithine => L-Ornithine. N-Acetylornithine + H2O <=> Acetate + L-Ornithine (R00669, EC 3.5.1.16). Catalysed by acetylornithine deacetylase: Krodi_2175.
- L-Glutamate <=> Ammonia. L-Glutamate + NAD+ + H2O <=> 2-Oxoglutarate + Ammonia + NADH + H+ (R00243, EC 1.4.1.2). Catalysed by glutamate dehydrogenase: Krodi_0322.
- L-Glutamate <=> Ammonia. L-Glutamate + NADP+ + H2O <=> 2-Oxoglutarate + Ammonia + NADPH + H+ (R00248, EC 1.4.1.4). Catalysed by glutamate dehydrogenase (NADP+): Krodi_1305.
- L-Glutamine => Ammonia. L-Glutamine + H2O <=> L-Glutamate + Ammonia (R00256, EC 3.5.1.2, 6.3.5.5). Catalysed by glutaminase: Krodi_0709; carbamoyl-phosphate synthase large subunit: Krodi_2201; carbamoyl-phosphate synthase small subunit: Krodi_1860.
- 2-Oxoglutarate => L-Glutamate. L-Aspartate + 2-Oxoglutarate <=> Oxaloacetate + L-Glutamate (R00355, EC 2.6.1.1). Catalysed by aspartate aminotransferase: Krodi_1869, Krodi_1786.
